Organism: Hordeum vulgare
Source: MapMan bin assignment (PLAZA 5.0)

Genes assigned to this bin (2):
- Horvu_MOREX_7H01G691700
- Horvu_MOREX_7H01G691900

MapMan bin: RNA biosynthesis > RNA polymerase II-dependent transcription > transcription co-activation > TFIId complex > component HAF/TAF1
Identifier: 15.3.4.2.2
Parent bin: RNA biosynthesis > RNA polymerase II-dependent transcription > transcription co-activation > TFIId complex
